Pyruvate fermentation to lactate in Aureobasidium pullulans EXF-150

Class: Fermentation. Proteins placed by automatic annotation (unreviewed entries).

Sub-pathway: (S)-lactate from pyruvate
Step 1 of 1: L-lactate dehydrogenase (EC 1.1.1.27). Genes: M438DRAFT_278941 (A0A074X8I2)
  (S)-lactate + NAD(+) = pyruvate + NADH + H(+) [RHEA:23444]
